Organism: Sphingopyxis witflariensis. Proteins placed by automatic annotation (unreviewed entries).

Sub-pathway: succinyl-CoA from propanoyl-CoA
Step 1 of 3: propionyl-CoA carboxylase (EC 6.4.1.3). Genes: CDQ91_03180 (A0A246K602)
  propanoyl-CoA + hydrogencarbonate + ATP = (S)-methylmalonyl-CoA + ADP + phosphate + H(+) [RHEA:23720]

Pathway: propanoyl-CoA degradation (metabolic intermediate metabolism) in Sphingopyxis witflariensis.
